DNA replication in Streptomyces fagopyri

Class: Genetic information processing. Proteins placed by automatic annotation (unreviewed entries).

Member: ribonucleoside-diphosphate reductase (EC 1.17.4.1). Genes: GFH48_14900 (A0A5Q0LBG7), GFH48_14895 (A0A5Q0LQN6)
  a 2'-deoxyribonucleoside 5'-diphosphate + [thioredoxin]-disulfide + H2O = a ribonucleoside 5'-diphosphate + [thioredoxin]-dithiol [RHEA:23252]
